LPS core biosynthesis in Hymenobacter perfusus

Class: Bacterial outer membrane biogenesis. Proteins placed by automatic annotation (unreviewed entries).

Member: lipid IVA 3-deoxy-D-manno-octulosonic acid transferase (EC 2.4.99.12). Genes: EI293_08505 (A0A3R9MZJ5)
  lipid IVA (E. coli) + CMP-3-deoxy-beta-D-manno-octulosonate = alpha-Kdo-(2->6)-lipid IVA (E. coli) + CMP + H(+) [RHEA:28066]
